Pathway: Arginine and proline metabolism - Methanosphaera sp. ISO3-F5
KEGG pathway meis00330
Organism: Methanosphaera sp. ISO3-F5 (Prokaryotes > Archaea > Methanobacteriota > Methanosphaera)
Genes are placed on KEGG's reference pathway by orthology. The organism may not use every step.
Class: Metabolism > Amino acid metabolism

[Polyamine biosynthesis, arginine => agmatine => putrescine => spermidine (module M00133, partly present)]
(1) L-Arginine => Agmatine. L-Arginine <=> Agmatine + CO2 (R00566, EC 4.1.1.19). Catalysed by arginine decarboxylase: PXD04_00545.
(2) Agmatine => Putrescine. Agmatine + H2O <=> Putrescine + Urea (R01157, EC 3.5.3.11). Catalysed by agmatinase: speB (PXD04_05905).
(3) New starting compound: S-Adenosyl-L-methionine => S-Adenosylmethioninamine. Reaction R00178. No gene is listed for this step.
(4) S-Adenosylmethioninamine + Putrescine => Spermidine. Reaction R01920. No gene is listed for this step.

[Further reactions]
  (S)-1-Pyrroline-5-carboxylate <=> L-Proline. L-Proline + NADP+ <=> (S)-1-Pyrroline-5-carboxylate + NADPH + H+ (R01251, EC 1.5.1.2). Catalysed by pyrroline-5-carboxylate reductase: PXD04_00775.
  (S)-1-Pyrroline-5-carboxylate <=> L-Proline. L-Proline + NAD+ <=> (S)-1-Pyrroline-5-carboxylate + NADH + H+ (R01248, EC 1.5.1.2). Catalysed by pyrroline-5-carboxylate reductase: PXD04_00775.
  N-Methylhydantoin <=> N-Carbamoylsarcosine. ATP + N-Methylhydantoin + 2 H2O <=> ADP + Orthophosphate + N-Carbamoylsarcosine (R03187, EC 3.5.2.14). Catalysed by N-methylhydantoinase A: PXD04_09055; N-methylhydantoinase B: PXD04_09060.
  L-1-Pyrroline-3-hydroxy-5-carboxylate => Hydroxyproline. Hydroxyproline + NAD+ <=> L-1-Pyrroline-3-hydroxy-5-carboxylate + NADH + H+ (R03291, EC 1.5.1.2). Catalysed by pyrroline-5-carboxylate reductase: PXD04_00775.
  L-1-Pyrroline-3-hydroxy-5-carboxylate => Hydroxyproline. Hydroxyproline + NADP+ <=> L-1-Pyrroline-3-hydroxy-5-carboxylate + NADPH + H+ (R03293, EC 1.5.1.2). Catalysed by pyrroline-5-carboxylate reductase: PXD04_00775.
  L-erythro-4-Hydroxyglutamate => (4R)-4-Hydroxy-2-oxoglutarate. L-erythro-4-Hydroxyglutamate + 2-Oxoglutarate <=> (4R)-4-Hydroxy-2-oxoglutarate + L-Glutamate (R05052, EC 2.6.1.1). Catalysed by aspartate aminotransferase: PXD04_07205.

[Other genes on the map]
  PXD04_00440: TIGR00300 family protein [K28013; EC 4.3.1.12]
